Protein homeostasis > ubiquitin-proteasome system > ubiquitin-fold protein deconjugation > RUB deconjugation
Amborella trichopoda, MapMan bin assignment (PLAZA 5.0)

Identifier: 19.2.3.3
Parent bin: Protein homeostasis > ubiquitin-proteasome system > ubiquitin-fold protein deconjugation
Child terms with annotated genes: Protein homeostasis > ubiquitin-proteasome system > ubiquitin-fold protein deconjugation > RUB deconjugation > COP9 signalosome complex (8); Protein homeostasis > ubiquitin-proteasome system > ubiquitin-fold protein deconjugation > RUB deconjugation > deneddylase activities (4)

Protein homeostasis > ubiquitin-proteasome system > ubiquitin-fold protein deconjugation > RUB deconjugation > COP9 signalosome complex (8):
- ATR0057G124
- ATR0124G048
- ATR0580G326
- ATR0584G136
- ATR0733G076
- ATR0751G160
- ATR0757G035
- ATR1096G029

Protein homeostasis > ubiquitin-proteasome system > ubiquitin-fold protein deconjugation > RUB deconjugation > deneddylase activities (4):
ATR0736G018, ATR0069G023, ATR0057G038, ATR0083G042
